One subsystem of AGORA2 Mobiluncus holmesii ATCC 35242, a genome-scale metabolic model of Mobiluncus holmesii ATCC 35242, version 2.01: 10 reactions and 11 genes.
Reactions are grouped by the subsystem they have in other AGORA2 strains.

reaction | equation | compartment | EC | gene rule | PMID
aspartate kinase, irreversible | L-aspartate + ATP → 4-Phospho-L-aspartate + ADP | cytoplasm | - | HMPREF0576_RS08025 | -
aspartate-semialdehyde dehydrogenase | L-Aspartate 4-semialdehyde + NADP+ + phosphate ⇌ 4-Phospho-L-aspartate + H+ + NADPH | cytoplasm | 1.2.1.11 | HMPREF0576_RS08030 | -
homoserine dehydrogenase (NADH) | L-homoserine + NAD+ ⇌ L-Aspartate 4-semialdehyde + H+ + NADH | cytoplasm | 1.1.1.3 | HMPREF0576_RS00480 | -
homoserine dehydrogenase (NADPH) | L-homoserine + NADP+ ⇌ L-Aspartate 4-semialdehyde + H+ + NADPH | cytoplasm | 1.1.1.3 | HMPREF0576_RS00480 | -
homoserine kinase | ATP + L-homoserine → ADP + H+ + O-phosphonato-L-homoserine(2-) | cytoplasm | 2.7.1.39 | HMPREF0576_RS00490 | -
Threonine Synthase | H2O + O-phosphonato-L-homoserine(2-) → phosphate + L-threonine | cytoplasm | 4.2.3.1 | HMPREF0576_RS00485 | -
3-Phospho-D-glycerateNAD+ 2-oxidoreductase | 3-Phospho-D-glycerate + NAD+ ⇌ 3-phosphonatooxypyruvate(3-) + H+ + NADH | cytoplasm | 1.1.1.95 | HMPREF0576_RS08115 or HMPREF0576_RS03810 | -
Phosphoserine Transaminase | 3-phosphonatooxypyruvate(3-) + L-glutamate → 2-Oxoglutarate + O-Phospho-L-serine | cytoplasm | 2.6.1.52 | HMPREF0576_RS08815 | -
Phosphoserine Phosphatase (L-Serine) | H2O + O-Phospho-L-serine → phosphate + L-serine | cytoplasm | 3.1.3.3 | HMPREF0576_RS08520 or HMPREF0576_RS03725 | -
Glycine Hydroxymethyltransferase, Reversible | L-serine + 5,6,7,8-Tetrahydrofolate ⇌ Glycine + H2O + 5,10-Methylenetetrahydrofolate | cytoplasm | 2.1.2.1 | HMPREF0576_RS01485 | -

Genes: HMPREF0576_RS08030, HMPREF0576_RS08025, HMPREF0576_RS01485, HMPREF0576_RS00480, HMPREF0576_RS00490, HMPREF0576_RS08115, HMPREF0576_RS03810, HMPREF0576_RS08815, HMPREF0576_RS08520, HMPREF0576_RS03725, HMPREF0576_RS00485

Subsystem: Glycine, serine, alanine, and threonine metabolism